# D-Amino acid metabolism - Candidatus Hamiltonella defensa (Acyrthosiphon pisum)
KEGG pathway hde00470
Organism: Candidatus Hamiltonella defensa (Acyrthosiphon pisum) (Prokaryotes > Bacteria > Enterobacteria > Williamhamiltonella)
Projected from a reference pathway through KEGG orthologs, so not all of it need apply to this organism.
Class: Metabolism > Metabolism of other amino acids

Reactions:
L-Alanine <=> D-Alanine (R00401, EC 5.1.1.1). Catalysed by alanine racemase: alr (HDEF_0679).
D-Alanine => D-Alanyl-D-alanine. ATP + 2 D-Alanine <=> ADP + Orthophosphate + D-Alanyl-D-alanine (R01150, EC 6.3.2.4). Catalysed by D-alanine-D-alanine ligase: ddlB (HDEF_1781).
D-Glutamate => UDP-N-acetylmuramoyl-L-alanyl-D-glutamate. ATP + UDP-N-acetylmuramoyl-L-alanine + D-Glutamate <=> ADP + Orthophosphate + UDP-N-acetylmuramoyl-L-alanyl-D-glutamate (R02783, EC 6.3.2.9). Catalysed by UDP-N-acetylmuramoylalanine--D-glutamate ligase: murD (HDEF_1785).
L-Glutamate <=> D-Glutamate (R00260, EC 5.1.1.3). Catalysed by glutamate racemase: murI (HDEF_0474).
LL-2,6-Diaminoheptanedioate <=> meso-2,6-Diaminoheptanedioate (R02735, EC 5.1.1.7). Catalysed by diaminopimelate epimerase: dapF (HDEF_0699).
meso-2,6-Diaminoheptanedioate => L-Lysine. meso-2,6-Diaminoheptanedioate <=> L-Lysine + CO2 (R00451, EC 4.1.1.20). Catalysed by diaminopimelate decarboxylase: HDEF_1874.
